Lipid metabolism > phytosterol biosynthesis > phytosterol glycosylation > UDP-glucose:sterol glucosyltransferase
Acer truncatum, MapMan bin assignment (PLAZA 5.0)

Identifier: 5.5.3.1
Parent bin: Lipid metabolism > phytosterol biosynthesis > phytosterol glycosylation

Genes assigned to this bin (3):
- Atru.chr12.2157
- Atru.chr13.2089
- Atru.chr5.1980
